Fatty acid biosynthesis in Liquorilactobacillus nagelii

Class: Lipid metabolism. Proteins placed by automatic annotation (unreviewed entries).

Member: beta-ketoacyl-[acyl-carrier-protein] synthase III (EC 2.3.1.180). Genes: fabH (BSQ50_02935, A0A3S6QYM8)
  malonyl-[ACP] + acetyl-CoA + H(+) = 3-oxobutanoyl-[ACP] + CO2 + CoA [RHEA:12080]
Member: 3-oxoacyl-[acyl-carrier-protein] reductase (EC 1.1.1.100). Genes: BSQ50_02950 (A0A3Q8CBB6)
  a (3R)-hydroxyacyl-[ACP] + NADP(+) = a 3-oxoacyl-[ACP] + NADPH + H(+) [RHEA:17397]
Member: beta-ketoacyl-[acyl-carrier-protein] synthase I (EC 2.3.1.41); beta-ketoacyl-[acyl-carrier-protein] synthase II (EC 2.3.1.179). Genes: BSQ50_02955 (A0A3Q8CYZ6)
  a fatty acyl-[ACP] + malonyl-[ACP] + H(+) = a 3-oxoacyl-[ACP] + holo-[ACP] + CO2 [RHEA:22836]
  (9Z)-hexadecenoyl-[ACP] + malonyl-[ACP] + H(+) = 3-oxo-(11Z)-octadecenoyl-[ACP] + holo-[ACP] + CO2 [RHEA:55040]
Other members. Genes: BSQ50_03600 (A0A3Q8CBL2), acpP (BSQ50_02940, A0A3Q8CLP0), BSQ50_02960 (A0A3S6QUG6), acpP (BSQ50_07210, A0A3S6R1D7)
